Selenocysteinyl-tRNA(Sec) biosynthesis in Candidatus Avelusimicrobium gallicola

Class: Aminoacyl-tRNA biosynthesis. Proteins placed by automatic annotation (unreviewed entries).

Sub-pathway: L-seryl-tRNA(Sec) from L-serine and tRNA(Sec)
Step 1 of 1: serine--tRNA ligase (EC 6.1.1.11). Genes: serS (B5F75_02340, A0A1Y4DFC5)
  tRNA(Sec) + L-serine + ATP = L-seryl-tRNA(Sec) + AMP + diphosphate + H(+) [RHEA:42580]
  tRNA(Ser) + L-serine + ATP = L-seryl-tRNA(Ser) + AMP + diphosphate + H(+) [RHEA:12292]
